Phytohormones > salicylic acid
Arabidopsis thaliana, MapMan bin assignment (Mercator4 X4, Ensembl Plants 39)

Identifier: 11.8
Parent bin: Phytohormones
Child terms with annotated genes: Phytohormones > salicylic acid > synthesis (2); Phytohormones > salicylic acid > perception and signal transduction (2); Phytohormones > salicylic acid > conjugation and degradation (5); Phytohormones > salicylic acid > transport (2)

Phytohormones > salicylic acid > synthesis (2):
- EDS16 (ADC synthase superfamily protein)
- ICS2 (isochorismate synthase 2)

Phytohormones > salicylic acid > perception and signal transduction (2):
- NPR3 (NPR1-like protein 3)
- NPR4 (NPR1-like protein 4)

Phytohormones > salicylic acid > conjugation and degradation (5):
AT4G10490 BSMT1 PBS3 UGT74F1 UGT74F2

Phytohormones > salicylic acid > transport (2):
EDS5, AT2G21340
